(R)-pantothenate biosynthesis in Winogradskyella ouciana

Class: Cofactor biosynthesis. Proteins placed by automatic annotation (unreviewed entries).

Sub-pathway: (R)-pantoate from 3-methyl-2-oxobutanoate
Step 1 of 2: 3-methyl-2-oxobutanoate hydroxymethyltransferase (EC 2.1.2.11). Genes: panB (F1003_00690, A0A7K1G8E3)
  (6R)-5,10-methylene-5,6,7,8-tetrahydrofolate + 3-methyl-2-oxobutanoate + H2O = 2-dehydropantoate + (6S)-5,6,7,8-tetrahydrofolate [RHEA:11824]

Sub-pathway: beta-alanine from L-aspartate
Step 1 of 1: aspartate 1-decarboxylase (EC 4.1.1.11). Genes: panD (F1003_04680, A0A7K1GA96)
  L-aspartate + H(+) = beta-alanine + CO2 [RHEA:19497]

Sub-pathway: (R)-pantothenate from (R)-pantoate and beta-alanine
Step 1 of 1: pantoate--beta-alanine ligase (AMP-forming) (EC 6.3.2.1). Genes: panC (F1003_04675, A0A7K1GAR0)
  (R)-pantoate + beta-alanine + ATP = (R)-pantothenate + AMP + diphosphate + H(+) [RHEA:10912]
